Pyridoxal phosphate biosynthesis in Edaphobacter flagellatus HZ411

Genome GCF_025264665.1 (Acidobacteriota); 4 of 8 orthologous groups present.

- dxs, Deoxyxylulose-5-phosphate synthase (COG1154; EC 2.2.1.7): KFE13_RS05285 (WP_260706123.1, 632 aa)
  D-glyceraldehyde 3-phosphate + pyruvate + H(+) = 1-deoxy-D-xylulose 5-phosphate + CO2
- pdxH, Pyridoxine/pyridoxamine 5'-phosphate oxidase (COG0259; EC 1.4.3.5): KFE13_RS18140 (WP_260705000.1, 198 aa)
  (1) pyridoxamine 5'-phosphate + O2 + H2O = pyridoxal 5'-phosphate + H2O2 + NH4(+). (2) pyridoxine 5'-phosphate + O2 = pyridoxal 5'-phosphate + H2O2
- SNZ1, Pyridoxal 5'-phosphate synthase subunit PdxS (COG0214; EC 4.3.3.6): KFE13_RS01355 (WP_260705330.1, 317 aa)
  aldehydo-D-ribose 5-phosphate + D-glyceraldehyde 3-phosphate + L-glutamine = pyridoxal 5'-phosphate + L-glutamate + phosphate + 3 H2O + H(+)
- SNZ2, Pyridoxal 5'-phosphate synthase subunit PdxT (glutamine amidotransferase) (COG0311; EC 4.3.3.6): KFE13_RS01360 (WP_260705331.1, 209 aa)
  aldehydo-D-ribose 5-phosphate + D-glyceraldehyde 3-phosphate + L-glutamine = pyridoxal 5'-phosphate + L-glutamate + phosphate + 3 H2O + H(+)
Not found in this genome: PdxB (COG1052), pdxA (COG1995), pdxJ (COG0854), pdxK (COG2240)
